# Cationic antimicrobial peptide (CAMP) resistance - Mycobacterium lentiflavum
KEGG pathway mlw01503
Organism: Mycobacterium lentiflavum (Prokaryotes > Bacteria > Actinomycetota > Mycobacterium)
Projected from a reference pathway through KEGG orthologs, so not all of it need apply to this organism.
Class: Human Diseases > Drug resistance: antimicrobial

[Genes]
MJO58_16970: Rv3717 family N-acetylmuramoyl-L-alanine amidase [K01448; EC 3.5.1.28]
MJO58_26065: Rv3717 family N-acetylmuramoyl-L-alanine amidase [K01448; EC 3.5.1.28]
MJO58_27380: N-acetylmuramoyl-L-alanine amidase [K01448; EC 3.5.1.28]
MJO58_20745: trypsin-like peptidase domain-containing protein [K04771; EC 3.4.21.107]
MJO58_00060: peptidylprolyl isomerase [K03767; EC 5.2.1.8]
